FoF1-type ATP synthase in Pseudarthrobacter chlorophenolicus A6

Genome GCF_000022025.1 (Actinomycetota); 7 of 12 orthologous groups present.

- AtpA, FoF1-type ATP synthase, alpha subunit (COG0056; EC 7.1.2.2): ACHL_RS11825 (WP_015937518.1, 545 aa)
  ATP + H2O + 4 H(+)(in) = ADP + phosphate + 5 H(+)(out)
- AtpD, FoF1-type ATP synthase, beta subunit (COG0055; EC 7.1.2.2): ACHL_RS11815 (WP_015937516.1, 484 aa)
  ATP + H2O + 4 H(+)(in) = ADP + phosphate + 5 H(+)(out)
- AtpG, FoF1-type ATP synthase, gamma subunit (COG0224; EC 7.1.2.2): ACHL_RS11820 (WP_015937517.1, 296 aa)
  ATP + H2O + 4 H(+)(in) = ADP + phosphate + 5 H(+)(out)
- AtpH, FoF1-type ATP synthase, delta subunit (COG0712; EC 7.1.2.2): ACHL_RS11830 (WP_015937519.1, 275 aa)
  ATP + H2O + 4 H(+)(in) = ADP + phosphate + 5 H(+)(out)
- AtpC, FoF1-type ATP synthase, epsilon subunit (COG0355; EC 7.1.2.2): ACHL_RS11810 (WP_015937515.1, 94 aa)
  ATP + H2O + 4 H(+)(in) = ADP + phosphate + 5 H(+)(out)
- AtpB, FoF1-type ATP synthase, membrane subunit a (COG0356; EC 7.1.2.2): ACHL_RS11845 (WP_015937521.1, 266 aa)
  ATP + H2O + 4 H(+)(in) = ADP + phosphate + 5 H(+)(out)
- AtpF, FoF1-type ATP synthase, membrane subunit b or b' (COG0711; EC 7.1.2.2): ACHL_RS11835 (WP_015937520.1, 184 aa)
  ATP + H2O + 4 H(+)(in) = ADP + phosphate + 5 H(+)(out)
Not found in this genome: AtpE (COG0636), AtpI (COG3312), AtpZ (COG5336), Atp1 (COG5756), AtpR (COG5757)
